Organism: Asparagus officinalis
Source: MapMan bin assignment (PLAZA 5.0)

Genes assigned to this bin (1):
- evm.TU.AsparagusV1_04.3125.V1.1

MapMan bin: Photosynthesis > photophosphorylation > photosystem II > repair and reassembly cycle > assembly factor (LQY1)
Identifier: 1.1.1.4.9
Parent bin: Photosynthesis > photophosphorylation > photosystem II > repair and reassembly cycle
